Path2Models BMID000000140302: One carbon pool by folate
Organism: Tremblaya princeps (strain PCIT)
11 reactions and 3 genes.
The model assigns no subsystems; reactions are grouped by the KEGG pathway of their KEGG reaction, so a group may be only a fragment of its pathway. Arrows are two-way because the pipeline did not curate directions.

- 2 H(+) + 2 reduced ferredoxin + (6R)-5,10-methylenetetrahydrofolate <-> 2 oxidized ferredoxin + 5-methyltetrahydrofolate(2-) in the intracellular. 5-methyltetrahydrofolate:ferredoxin oxidoreductase (EC 1.5.7.1), encoded by TPPCIT_037 or MetaCyc_GH7J_39_MONOMER.
- L-methionine zwitterion + (6S)-5,6,7,8-tetrahydrofolate <-> homocysteine zwitterion + 5-methyltetrahydrofolate(2-) in the intracellular. 5-Methyltetrahydrofolate:L-homocysteine S-methyltransferase (EC 2.1.1.13, 2.1.1.14), encoded by TPPCIT_020.
- H(+) + (6R)-5,10-methylenetetrahydrofolate + NADPH <-> 5-methyltetrahydrofolate(2-) + NADP(+) in the intracellular. 5-methyltetrahydrofolate:NADP+ oxidoreductase (EC 1.5.1.20, 1.7.99.5), encoded by TPPCIT_037.
- H(+) + NADH(2-) + (6R)-5,10-methylenetetrahydrofolate <-> 5-methyltetrahydrofolate(2-) + NAD(+) in the intracellular. 5-methyltetrahydrofolate:NAD+ oxidoreductase (EC 1.5.1.20), encoded by TPPCIT_037 or MetaCyc_GH7J_39_MONOMER.
- H(+) + 5-methyltetrahydrofolate(2-) + dimethyl sulfide <-> trimethylsulfonium + (6S)-5,6,7,8-tetrahydrofolate in the intracellular. Trimethylsulfonium:tetrahydrofolate N-methyltransferase (EC 2.1.1.19), no gene assigned.
- H2O + 10-formyltetrahydrofolate(2-) <-> H(+) + formate + (6S)-5,6,7,8-tetrahydrofolate in the intracellular. 10-Formyltetrahydrofolate amidohydrolase (EC 3.5.1.10), no gene assigned.
- ATP + formate + (6S)-5,6,7,8-tetrahydrofolate <-> 10-formyltetrahydrofolate(2-) + ADP + phosphate in the intracellular. Formate:tetrahydrofolate ligase (ADP-forming) (EC 3.5.4.9, 6.3.4.3), no gene assigned.
- H2O + (6R)-5,10-methenyltetrahydrofolate <-> H(+) + 10-formyltetrahydrofolate(2-) in the intracellular. 5,10-Methenyltetrahydrofolate 5-hydrolase (decyclizing) (EC 3.5.4.9, 6.3.4.3), no gene assigned.
- (6R)-5,10-methylenetetrahydrofolate + H2O + glycine <-> L-serine + (6S)-5,6,7,8-tetrahydrofolate in the intracellular. 5,10-Methylenetetrahydrofolate:glycine hydroxymethyltransferase (EC 2.1.2.1), no gene assigned.
- (6R)-5,10-methylenetetrahydrofolate + NAD(+) <-> NADH(2-) + (6R)-5,10-methenyltetrahydrofolate in the intracellular. 5,10-methylenetetrahydrofolate:NAD+ oxidoreductase (EC 1.5.1.15, 1.5.1.5), no gene assigned.
- (6R)-5,10-methylenetetrahydrofolate + NADP(+) <-> (6R)-5,10-methenyltetrahydrofolate + NADPH in the intracellular. 5,10-methylenetetrahydrofolate:NADP+ oxidoreductase (EC 1.5.1.5), no gene assigned.

Genes: TPPCIT_020, TPPCIT_037, MetaCyc_GH7J_39_MONOMER